One subsystem of KBase model GCF_000695835.1, a genome-scale metabolic model of Mycoplasmopsis californica: 4 reactions.
The model file names no subsystems; reactions are grouped by the subsystem or pathway that their identifiers have in BiGG, VMH, KEGG or MetaCyc, so a group may be only a fragment of its pathway.

1. nitrous-oxide:NAD+ oxidoreductase, EC 1.7.1.14
   H2O + NAD + Nitrous oxide -> NADH + H+ + 2 NO  (cytosol)
   KEGG R02492

2. nitric-oxide:ferricytochrome-c oxidoreductase, EC 1.7.2.1
   H2O + Cytochrome c3+ + NO -> 2 H+ + Nitrite + Cytochrome c2+  (cytosol)
   KEGG R00783

3. Ammonia:ferredoxin oxidoreductase, EC 1.7.7.1
   8 H+ + Nitrite + 6 Reducedferredoxin -> 2 H2O + NH3 + 6 Oxidizedferredoxin  (cytosol)
   KEGG R00790

4. reduced ferredoxin:dinitrogen oxidoreductase (ATP-hydrolysing), EC 1.18.6.1
   16 ADP + 16 Phosphate + 2 NH3 + 6 H+ + 8 Oxidizedferredoxin + H2 -> 16 H2O + 16 ATP + N2 + 8 Reducedferredoxin  (cytosol)
   KEGG R05185

Subsystem: Nitrogen metabolism